Vancomycin resistance - Thalassolituus hydrocarboniclasticus
KEGG pathway twan01502
Organism: Thalassolituus hydrocarboniclasticus (Prokaryotes > Bacteria > other Gammaproteobacteria > Thalassolituus)
The steps and any description are KEGG's general ones. This genome's genes are matched to them by orthology.
Only part of this genome's gene assignments is listed here.
Class: Human Diseases > Drug resistance: antimicrobial

Genes
* HUF19_04725: phospho-N-acetylmuramoyl-pentapeptide-transferase [K01000; EC 2.7.8.13]
* alr (HUF19_02195): alanine racemase [K01775; EC 5.1.1.1]
* HUF19_04750: D-alanine--D-alanine ligase [K01921; EC 6.3.2.4]
* HUF19_04720: UDP-N-acetylmuramoyl-tripeptide--D-alanyl-D-alanine ligase [K01929; EC 6.3.2.10]
* murG (HUF19_04740): undecaprenyldiphospho-muramoylpentapeptide beta-N-acetylglucosaminyltransferase [K02563; EC 2.4.1.227]
